# Solute transport > carrier-mediated transport > DMT superfamily

Organism: Utricularia gibba
Source: MapMan bin assignment (PLAZA 5.0)

Solute transport > carrier-mediated transport > DMT superfamily > NST-TPT group (51):
unitig_0.g1289, unitig_0.g2073, unitig_0.g2165, unitig_0.g2188, unitig_0.g2770, unitig_0.g796, unitig_0.g950, unitig_18.g30045, unitig_22.g5476, unitig_22.g6190, unitig_26.g10312, unitig_26.g10602, unitig_26.g9684, unitig_26.g9961, unitig_27.g25137, unitig_32.g10697, unitig_32.g11116, unitig_37.g12708, unitig_37.g12902, unitig_42.g32308, unitig_46.g18127, unitig_46.g18440, unitig_578.g16103, unitig_578.g16564, unitig_60.g25659,
unitig_60.g25800, unitig_61.g26087, unitig_61.g26402, unitig_62.g23923, unitig_62.g23937, unitig_699.g19666, unitig_744.g24539, unitig_744.g24621, unitig_744.g24622, unitig_746.g26885, unitig_747.g21326, unitig_747.g21383, unitig_747.g21422, unitig_747.g21543, unitig_747.g22050, unitig_749.g13348, unitig_749.g13862, unitig_749.g13968, unitig_8.g3104, unitig_8.g4799, unitig_8.g5053, unitig_85.g27304, unitig_899.g14745, unitig_899.g14922, unitig_899.g15630,
unitig_90.g27539

Solute transport > carrier-mediated transport > DMT superfamily > nucleobase cation transporter (UPS) (2):
unitig_62.g23696, unitig_26.g10288

Solute transport > carrier-mediated transport > DMT superfamily > solute transporter (NIPA) (1):
- unitig_88.g27677

Solute transport > carrier-mediated transport > DMT superfamily > solute transporter (UmamiT) (30):
- unitig_8.g4092
- unitig_747.g21159
- unitig_32.g10836
- unitig_52.g17270
- unitig_32.g11635
- unitig_17.g29371
- unitig_744.g24355
- unitig_744.g24557
- unitig_21.g20187
- unitig_22.g6735
- unitig_699.g19550
- unitig_699.g19662
- unitig_88.g27745
- unitig_746.g26575
- unitig_744.g24469
- unitig_16.g32859
- unitig_37.g12248
- unitig_899.g14734
- unitig_748.g8106
- unitig_699.g19745
- unitig_578.g16083
- unitig_0.g903
- unitig_37.g12249
- unitig_744.g24470
- unitig_37.g12247
- unitig_46.g18555
- unitig_27.g25282
- unitig_0.g2861
- unitig_26.g10035
- unitig_22.g6827

Solute transport > carrier-mediated transport > DMT superfamily > organic cation transporter (PUP) (12):
unitig_52.g17449, unitig_21.g20210, unitig_26.g8863, unitig_748.g7061, unitig_748.g7062, unitig_8.g3894, unitig_52.g17447, unitig_750.g28401, unitig_699.g19071, unitig_750.g28402, unitig_899.g15404, unitig_26.g10095

Solute transport > carrier-mediated transport > DMT superfamily > solute transporter (TPPT) (7):
- unitig_32.g11114
- unitig_32.g11658
- unitig_37.g12214
- unitig_46.g18529
- unitig_748.g8180
- unitig_749.g13727
- unitig_8.g3629

Identifier: 24.2.1
Parent bin: Solute transport > carrier-mediated transport
Child terms with annotated genes: Solute transport > carrier-mediated transport > DMT superfamily > NST-TPT group (51); Solute transport > carrier-mediated transport > DMT superfamily > nucleobase cation transporter (UPS) (2); Solute transport > carrier-mediated transport > DMT superfamily > solute transporter (NIPA) (1); Solute transport > carrier-mediated transport > DMT superfamily > solute transporter (UmamiT) (30); Solute transport > carrier-mediated transport > DMT superfamily > organic cation transporter (PUP) (12); Solute transport > carrier-mediated transport > DMT superfamily > solute transporter (TPPT) (7)
